Phosphatidylethanolamine biosynthesis in Pseudotabrizicola alkalilacus

Class: Phospholipid metabolism. Proteins placed by automatic annotation (unreviewed entries).

Sub-pathway: phosphatidylethanolamine from CDP-diacylglycerol
Step 2 of 2: phosphatidylserine decarboxylase (EC 4.1.1.65). Genes: psd (D1012_13605, A0A411Z0W0)
  a 1,2-diacyl-sn-glycero-3-phospho-L-serine + H(+) = a 1,2-diacyl-sn-glycero-3-phosphoethanolamine + CO2 [RHEA:20828]
